Pathway: Glycosaminoglycan biosynthesis - keratan sulfate - Cyprinus carpio (common carp)
KEGG pathway ccar00533
Organism: Cyprinus carpio (common carp) (Eukaryotes > Animals > Fishes > Cypriniformes)
Derived from the reference map by orthology, which does not show that the pathway is active here.
Class: Metabolism > Glycan biosynthesis and metabolism

Keratan sulfate (KS) is a glycosaminoglycan with the basic disaccharide unit of N-acetyllactosamine, Gal(b1-4)GlcNAc(b1-3), with sulfate esters at C-6 of GlcNAc and Gal residues. There are two types of KS distinguished by the protein linkage: type I for N-linked via the N-glycan core structure and type II for O-linked via the O-glycan core 2 structure.

## Genes
- 109048026: alpha-(1,6)-fucosyltransferase-like isoform X1 [K00717; EC 2.4.1.68]
- fut8a (109072175): alpha-(1,6)-fucosyltransferase [K00717; EC 2.4.1.68]
- 109087882: alpha-(1,6)-fucosyltransferase-like [K00717; EC 2.4.1.68]
- 109113832: alpha-(1,6)-fucosyltransferase-like [K00717; EC 2.4.1.68]
- 109056641: N-acetyllactosaminide beta-1,3-N-acetylglucosaminyltransferase 2-like [K00741; EC 2.4.1.149]
- 109070406: N-acetyllactosaminide beta-1,3-N-acetylglucosaminyltransferase 2-like [K00741; EC 2.4.1.149]
- 109071360: N-acetyllactosaminide beta-1,3-N-acetylglucosaminyltransferase 2-like [K00741; EC 2.4.1.149]
- 109071950: N-acetyllactosaminide beta-1,3-N-acetylglucosaminyltransferase 2-like [K00741; EC 2.4.1.149]
- b3gnt2b (109088493): LOW QUALITY PROTEIN: N-acetyllactosaminide beta-1,3-N-acetylglucosaminyltransferase 2-like [K00741; EC 2.4.1.149]
- 109097101: N-acetyllactosaminide beta-1,3-N-acetylglucosaminyltransferase 2-like isoform X1 [K00741; EC 2.4.1.149]
- 109097262: N-acetyllactosaminide beta-1,3-N-acetylglucosaminyltransferase 2-like isoform X1 [K00741; EC 2.4.1.149]
- 109101636: N-acetyllactosaminide beta-1,3-N-acetylglucosaminyltransferase 2-like [K00741; EC 2.4.1.149]
- 109108015: N-acetyllactosaminide beta-1,3-N-acetylglucosaminyltransferase 2-like [K00741; EC 2.4.1.149]
- 122140611: beta-galactoside alpha-2,3-sialyltransferase (sialyltransferase 4A) [K00780; EC 2.4.3.2, 2.4.3.4]
- 109051869: CMP-N-acetylneuraminate-beta-1,4-galactoside alpha-2,3-sialyltransferase-like [K00781; EC 2.4.3.6]
- st3gal3b (109095058): CMP-N-acetylneuraminate-beta-1,4-galactoside alpha-2,3-sialyltransferase-like isoform X1 [K00781; EC 2.4.3.6]
- 109103314: CMP-N-acetylneuraminate-beta-1,4-galactoside alpha-2,3-sialyltransferase-like isoform X1 [K00781; EC 2.4.3.6]
- 109112950: CMP-N-acetylneuraminate-beta-1,4-galactoside alpha-2,3-sialyltransferase-like [K00781; EC 2.4.3.6]
- 109050588: LOW QUALITY PROTEIN: carbohydrate sulfotransferase 1-like [K01022; EC 2.8.2.21]
- 109066084: carbohydrate sulfotransferase 1-like [K01022; EC 2.8.2.21]
- 109067715: carbohydrate sulfotransferase 1 [K01022; EC 2.8.2.21]
- 109069229: carbohydrate sulfotransferase 1-like [K01022; EC 2.8.2.21]
- 109069501: carbohydrate sulfotransferase 1-like [K01022; EC 2.8.2.21]
- 109109507: carbohydrate sulfotransferase 1-like [K01022; EC 2.8.2.21]
- 109111289: carbohydrate sulfotransferase 1-like [K01022; EC 2.8.2.21]
- st3gal2 (109108738): CMP-N-acetylneuraminate-beta-galactosamide- alpha-2,3-sialyltransferase 2 [K03368; EC 2.4.3.2, 2.4.3.4]
- 109109348: CMP-N-acetylneuraminate-beta-galactosamide- alpha-2,3-sialyltransferase 2-like [K03368; EC 2.4.3.2, 2.4.3.4]
- b4galt1l (109046469): LOW QUALITY PROTEIN: beta-1,4-galactosyltransferase 1 [K07966; EC 2.4.1.22, 2.4.1.90, 2.4.1.38, 2.4.1.-]
- 109047435: beta-1,4-galactosyltransferase 1-like [K07966; EC 2.4.1.22, 2.4.1.90, 2.4.1.38, 2.4.1.-]
- 109090593: LOW QUALITY PROTEIN: beta-1,4-galactosyltransferase 1-like [K07966; EC 2.4.1.22, 2.4.1.90, 2.4.1.38, 2.4.1.-]
- 109108968: beta-1,4-galactosyltransferase 1-like [K07966; EC 2.4.1.22, 2.4.1.90, 2.4.1.38, 2.4.1.-]
- 109046140: beta-1,4-galactosyltransferase 2-like [K07967; EC 2.4.1.22, 2.4.1.90, 2.4.1.38, 2.4.1.-]
- b4galt2 (109113239): beta-1,4-galactosyltransferase 2 isoform X1 [K07967; EC 2.4.1.22, 2.4.1.90, 2.4.1.38, 2.4.1.-]
- 109060458: beta-1,4-galactosyltransferase 3-like [K07968; EC 2.4.1.90, 2.4.1.38, 2.4.1.-]
- b4galt3 (109064225): beta-1,4-galactosyltransferase 3 [K07968; EC 2.4.1.90, 2.4.1.38, 2.4.1.-]
- 109104885: beta-1,4-galactosyltransferase 3 [K07968; EC 2.4.1.90, 2.4.1.38, 2.4.1.-]
- 109106057: beta-1,4-galactosyltransferase 3-like [K07968; EC 2.4.1.90, 2.4.1.38, 2.4.1.-]
- 109059855: LOW QUALITY PROTEIN: beta-1,4-galactosyltransferase 4-like [K07969; EC 2.4.1.90, 2.4.1.275, 2.4.1.-]
- b4galt4 (109105806): LOW QUALITY PROTEIN: beta-1,4-galactosyltransferase 4-like [K07969; EC 2.4.1.90, 2.4.1.275, 2.4.1.-]
- b3gnt7 (109057817): beta-1,3-N-acetylglucosaminyltransferase 7 [K09664; EC 2.4.1.-]
- 109057820: beta-1,3-N-acetylglucosaminyltransferase 7 [K09664; EC 2.4.1.-]
- b3gnt7l (109111667): beta-1,3-N-acetylglucosaminyltransferase 7 [K09664; EC 2.4.1.-]
